Carbohydrate metabolism > plastidial glycolysis > glyceraldehyde 3-phosphate dehydrogenase
Glycine max, MapMan bin assignment (PLAZA 5.0)

Identifier: 3.12.4
Parent bin: Carbohydrate metabolism > plastidial glycolysis

Genes assigned to this bin (2):
- LOC100789951 (glyceraldehyde-3-phosphate dehydrogenase GAPCP1, chloroplastic)
- LOC100804853 (glyceraldehyde-3-phosphate dehydrogenase GAPCP1, chloroplastic)
